Pyruvate oxidation in Vulgatibacter incomptus DSM 27710

Genome GCF_001263175.1 (Myxococcota); 7 of 10 orthologous groups present.

- AcoB, Pyruvate/2-oxoglutarate/acetoin dehydrogenase complex, dehydrogenase (E1) component, beta subunit (COG0022; EC 1.2.4.1): AKJ08_RS07745 (WP_050725541.1, 327 aa), AKJ08_RS10310 (WP_050725990.1, 351 aa), AKJ08_RS10395 (WP_050726005.1, 327 aa)
- AceF, Pyruvate/2-oxoglutarate dehydrogenase complex, dihydrolipoamide acyltransferase (E2) component (COG0508; EC 2.3.1.12): AKJ08_RS03175 (WP_050724731.1, 423 aa), AKJ08_RS07740 (WP_050725540.1, 568 aa), AKJ08_RS10390 (WP_050726004.1, 417 aa)
- PorA, Pyruvate:ferredoxin oxidoreductase or related 2-oxoacid:ferredoxin oxidoreductase, alpha subunit (COG0674; EC 1.2.7.1): AKJ08_RS00385 (WP_050724253.1, 617 aa)
- PorB, Pyruvate:ferredoxin oxidoreductase or related 2-oxoacid:ferredoxin oxidoreductase, beta subunit (COG1013; EC 1.2.7.1): AKJ08_RS00380 (WP_050724252.1, 332 aa)
- PorG, Pyruvate:ferredoxin oxidoreductase or related 2-oxoacid:ferredoxin oxidoreductase, gamma subunit (COG1014; EC 1.2.7.1): AKJ08_RS00385 (WP_050724253.1, 617 aa)
- AcoA, TPP-dependent pyruvate or acetoin dehydrogenase subunit alpha (COG1071; EC 1.2.4.1): AKJ08_RS07750 (WP_276202195.1, 338 aa), AKJ08_RS10305 (WP_050725989.1, 335 aa), AKJ08_RS10385 (WP_082343045.1, 416 aa)
- PDC1, TPP-dependent 2-oxoacid decarboxylase, includes indolepyruvate decarboxylase (COG3961; EC 4.1.1.1): AKJ08_RS13280 (WP_082343154.1, 565 aa)
Not found in this genome: PorD (COG1144), PflD (COG1882), AceE (COG2609)
